A KEGG organism pathway
Organism: Plectropomus leopardus (leopard coralgrouper) (Eukaryotes > Animals > Fishes > other Teleostei)
Genes are placed on KEGG's reference pathway by orthology. The organism may not use every step.

## Interactions and regulation (reference wiring, genes placed by orthology)
* Key: -> activation, -| inhibition, => induced expression, =| repressed expression, --- binding, -+- dissociation, ..> indirect effect, -/- lost interaction, ... state change.
* csnk1e/121956210 [CSNK1E] -> fat4 (phosphorylation)
* lix1l -> fat4
* llgl1/llgl2 -| prkci
* prkci -> rassf2b/rassf4a (indirect effect)
* rassf2b/rassf4a -| stk3
* stk3 -> lats2/lats1; mob1a/121959605 [MOB1] (phosphorylation)
* lats2/lats1 -| yap1/121952340 [YAP1] (phosphorylation)
* actb1 group (actb1, actb2, 121944078 [ACTB_G1], 121944669 [ACTB_G1]) -| lats2/lats1 (indirect effect)
* rerea/rereb --- fat4
* fjx1 -> fat4
* tp63 -> stk3
* mapk9 group (mapk9, mapk8a, mapk8b, mapk10) -| lats2/lats1 (indirect effect)
* nf2a/nf2b --- wwc1
* nf2a/nf2b -> sav1
* wwc1 -> sav1
* the complex of yap1/121952340 [YAP1] + tead1b group (tead1b, tead3a, tead4, tead1a) => ccne1/ccne2/121957685 [CCNE]; mych/121960607 [MYC]/121965585 [MYC]; wwc1; fjx1; crb1/crb2a/121944829 [CRB]; wnt1
* crb1/crb2a/121944829 [CRB] --- crb1/crb2a/121944829 [CRB]
* ajuba -| sav1; lats2/lats1
* llgl1/llgl2 -| yap1/121952340 [YAP1] (indirect effect)
* the complex of tshz3b group (tshz3b, tshz3a, tshz1, 121946175 [TSHZ], 121947289 [TSHZ]) + yap1/121952340 [YAP1] => mych/121960607 [MYC]/121965585 [MYC]

## Genes
* wnt1 (121946535): protein Wnt-1 [K03209]
* ppp2r1bb (121943079): serine/threonine-protein phosphatase 2A regulatory subunit A [K03456]
* 121951641: partitioning defective 3 homolog isoform X1 [K04237]
* ppp2r2ca (121942106): serine/threonine-protein phosphatase 2A regulatory subunit B [K04354]
* ppp2r2aa (121944059): serine/threonine-protein phosphatase 2A regulatory subunit B [K04354]
* ppp2r2ba (121947818): serine/threonine-protein phosphatase 2A regulatory subunit B [K04354]
* 121948161: serine/threonine-protein phosphatase 2A regulatory subunit B [K04354]
* ppp2r2d (121954600): serine/threonine-protein phosphatase 2A regulatory subunit B [K04354]
* ppp2r2ab (121959792): serine/threonine-protein phosphatase 2A regulatory subunit B [K04354]
* 121960607: transcriptional regulator Myc-like [K04377]
* mych (121960696): myelocytomatosis oncogene homolog [K04377]
* 121965585: transcriptional regulator Myc-A-like [K04377]
* 121938043: serine/threonine-protein phosphatase 2A catalytic subunit beta isoform-like [K04382; EC 3.1.3.16]
* 121947875: serine/threonine-protein phosphatase 2A catalytic subunit alpha isoform-like [K04382; EC 3.1.3.16]
* ppp2cab (121952873): serine/threonine-protein phosphatase 2A catalytic subunit alpha isoform [K04382; EC 3.1.3.16]
* stk3 (121957455): serine/threonine-protein kinase 3 [K04412]
* mapk9 (121947706): mitogen-activated protein kinase 9 [K04440; EC 2.7.11.24]
* mapk8a (121954271): mitogen-activated protein kinase 8 isoform X1 [K04440; EC 2.7.11.24]
* mapk8b (121958808): LOW QUALITY PROTEIN: mitogen-activated protein kinase 8 [K04440; EC 2.7.11.24]
* mapk10 (121959676): mitogen-activated protein kinase 10 isoform X1 [K04440; EC 2.7.11.24]
* smad1 (121942287): mothers against decapentaplegic homolog 1 [K04676]
* rerea (121946574): arginine-glutamic acid dipeptide repeats protein isoform X1 [K05628]
* rereb (121958748): arginine-glutamic acid dipeptide repeats protein isoform X1 [K05628]
* actb1 (121941735): actin, cytoplasmic 1 [K05692]
* 121944078: actin, cytoplasmic 1-like isoform X1 [K05692]
* 121944669: LOW QUALITY PROTEIN: actin, cytoplasmic 1-like [K05692]
* actb2 (121957309): actin, cytoplasmic 2 [K05692]
* prkci (121951108): protein kinase C iota type [K06069; EC 2.7.11.13]
* pals1a (121953706): MAGUK p55 subfamily member 5 [K06091]
* pals1b (121955319): MAGUK p55 subfamily member 5 [K06091]
* pard6b (121946990): partitioning defective protein 6 [K06093]
* pard6a (121949843): partitioning defective protein 6 [K06093]
* pard6gb (121958302): partitioning defective protein 6 [K06093]
* llgl1 (121956650): lethal(2) giant larvae protein [K06094]
* llgl2 (121959140): lethal(2) giant larvae protein [K06094]
* si:dkey-92j12.5 (121942342): multiple PDZ domain protein [K06095]
* mpdz (121961885): multiple PDZ domain protein [K06095]
* ccne1 (121943089): G1/S-specific cyclin-E1 [K06626]
* ccne2 (121946016): G1/S-specific cyclin-E1 [K06626]
* 121957685: G1/S-specific cyclin-E1 [K06626]
* ywhae1 (121942993): 14-3-3 protein epsilon [K06630]
* 121952304: 14-3-3 protein epsilon [K06630]
* mob1a (121944046): MOB kinase activator 1 [K06685]
* 121959605: MOB kinase activator 1 [K06685]
* lats2 (121948962): serine/threonine-protein kinase LATS2 [K08791; EC 2.7.11.1]
* lats1 (121955274): serine/threonine-protein kinase LATS1 [K08791; EC 2.7.11.1]
* 121956210: casein kinase I [K08960; EC 2.7.11.1]
* csnk1e (121958607): casein kinase I [K08960; EC 2.7.11.1]
* tshz3b (121941699): teashirt homolog 3b [K09236]
* 121946175: teashirt homolog 1-like [K09236]
* 121947289: teashirt homolog 2 isoform X1 [K09236]
* tshz3a (121950336): teashirt homolog 3 [K09236]
* tshz1 (121957904): teashirt homolog 1 [K09236]
* tead1b (121943899): transcriptional enhancer factor TEF-1 isoform X1 [K09448]
* tead3a (121947376): transcriptional enhancer factor TEF-5 [K09448]
* tead4 (121949684): transcriptional enhancer factor TEF-3-like isoform X1 [K09448]
* tead1a (121950176): transcriptional enhancer factor TEF-1a [K09448]
* rassf2b (121944589): Ras association domain-containing protein 2/4 [K09851]
* rassf4a (121954587): Ras association domain-containing protein 2/4 [K09851]
* tp63 (121940992): tumor protein 63 [K10149]
* 121964149: disks large protein 1 [K12076]
* scrib (121960700): protein scribble [K16175]
* fat4 (121947726): protocadherin Fat 4 [K16669]
* lix1l (121958307): LIX1-like protein [K16673]
* fjx1 (121950480): four-jointed box protein 1 [K16674]
* zdhhc18a (121945645): palmitoyltransferase ZDHHC14/18 [K16675; EC 2.3.1.225]
* 121953391: palmitoyltransferase ZDHHC14/18 [K16675; EC 2.3.1.225]
* 121955303: palmitoyltransferase ZDHHC14/18 [K16675; EC 2.3.1.225]
* zdhhc18b (121957646): palmitoyltransferase ZDHHC14/18 [K16675; EC 2.3.1.225]
* lpp (121940998): lipoma-prefererred partner [K16676]
* limd1b (121958152): lipoma-prefererred partner [K16676]
* crb1 (121941219): protein crumbs [K16681]
* 121944829: protein crumbs [K16681]
* crb2a (121960180): protein crumbs [K16681]
* ajuba (121962148): LIM domain-containing protein ajuba [K16682]
* nf2a (121944550): merlin [K16684]
* nf2b (121952110): merlin [K16684]
* wwc1 (121952916): protein KIBRA [K16685]
* sav1 (121953944): scaffold protein salvador [K16686]
* yap1 (121943188): LOW QUALITY PROTEIN: transcriptional coactivator YAP1-like [K16687]
* 121952340: transcriptional coactivator YAP1-like isoform X1 [K16687]
* dlg5a (121954349): discs large protein 5 [K24050]
* 121958637: discs large protein 5 [K24050]

This pathway is Hippo signaling pathway - fly - Plectropomus leopardus (leopard coralgrouper).
KEGG pathway plep04391
Class: Environmental Information Processing > Signal transduction
